3-deoxy-D-manno-octulosonate biosynthesis in Helicobacter enhydrae

Class: Carbohydrate biosynthesis. Proteins placed by automatic annotation (unreviewed entries).

Sub-pathway: 3-deoxy-D-manno-octulosonate from D-ribulose 5-phosphate
Step 2 of 3: 3-deoxy-8-phosphooctulonate synthase (EC 2.5.1.55). Genes: kdsA (BBW65_03890, A0A1B1U5L7)
  D-arabinose 5-phosphate + phosphoenolpyruvate + H2O = 3-deoxy-alpha-D-manno-2-octulosonate-8-phosphate + phosphate [RHEA:14053]
